Tetrahydrofolylpolyglutamate biosynthesis in Globisporangium ultimum DAOM BR144

Class: Cofactor biosynthesis. Proteins placed by automatic annotation (unreviewed entries).

Member: tetrahydrofolate synthase (EC 6.3.2.17). Genes: PYU1_G009748 (K3WXR8)
  (6S)-5,6,7,8-tetrahydrofolyl-(gamma-L-Glu)(n) + L-glutamate + ATP = (6S)-5,6,7,8-tetrahydrofolyl-(gamma-L-Glu)(n+1) + ADP + phosphate + H(+) [RHEA:10580]
